IMP biosynthesis via de novo pathway in Paraburkholderia phenazinium

Class: Purine metabolism. Proteins placed by automatic annotation (unreviewed entries).

Sub-pathway: IMP from 5-formamido-1-(5-phospho-D-ribosyl)imidazole-4-carboxamide
Step 1 of 1: IMP cyclohydrolase (EC 3.5.4.10); phosphoribosylaminoimidazolecarboxamide formyltransferase (EC 2.1.2.3). Genes: purH (SAMN05444165_7508, A0A1N6LI98)
  IMP + H2O = 5-formamido-1-(5-phospho-D-ribosyl)imidazole-4-carboxamide [RHEA:18445]
  (6R)-10-formyltetrahydrofolate + 5-amino-1-(5-phospho-beta-D-ribosyl)imidazole-4-carboxamide = 5-formamido-1-(5-phospho-D-ribosyl)imidazole-4-carboxamide + (6S)-5,6,7,8-tetrahydrofolate [RHEA:22192]

Sub-pathway: N(1)-(5-phospho-D-ribosyl)glycinamide from 5-phospho-alpha-D-ribose 1-diphosphate
Step 1 of 2: amidophosphoribosyltransferase (EC 2.4.2.14). Genes: purF (SAMN05444165_0514, A0A1N6G1W1)
  5-phospho-beta-D-ribosylamine + L-glutamate + diphosphate = 5-phospho-alpha-D-ribose 1-diphosphate + L-glutamine + H2O [RHEA:14905]
Step 2 of 2: phosphoribosylamine--glycine ligase (EC 6.3.4.13). Genes: purD (SAMN05444165_6904, A0A1N6LE97)
  5-phospho-beta-D-ribosylamine + glycine + ATP = N(1)-(5-phospho-beta-D-ribosyl)glycinamide + ADP + phosphate + H(+) [RHEA:17453]

Sub-pathway: N(2)-formyl-N(1)-(5-phospho-D-ribosyl)glycinamide from N(1)-(5-phospho-D-ribosyl)glycinamide (10-formyl THF route)
Step 1 of 1: phosphoribosylglycinamide formyltransferase 1 (EC 2.1.2.2). Genes: purN (SAMN05444165_5642, A0A1N6L2C4)
  N(1)-(5-phospho-beta-D-ribosyl)glycinamide + (6R)-10-formyltetrahydrofolate = N(2)-formyl-N(1)-(5-phospho-beta-D-ribosyl)glycinamide + (6S)-5,6,7,8-tetrahydrofolate + H(+) [RHEA:15053]

Sub-pathway: N(2)-formyl-N(1)-(5-phospho-D-ribosyl)glycinamide from N(1)-(5-phospho-D-ribosyl)glycinamide (formate route)
Step 1 of 1: phosphoribosylglycinamide formyltransferase 2 (EC 6.3.1.21). Genes: purT (SAMN05444165_6971, A0A1N6LET4)
  N(1)-(5-phospho-beta-D-ribosyl)glycinamide + formate + ATP = N(2)-formyl-N(1)-(5-phospho-beta-D-ribosyl)glycinamide + ADP + phosphate + H(+) [RHEA:24829]

Sub-pathway: 5-amino-1-(5-phospho-D-ribosyl)imidazole from N(2)-formyl-N(1)-(5-phospho-D-ribosyl)glycinamide
Step 1 of 2: phosphoribosylformylglycinamidine synthase (EC 6.3.5.3). Genes: purL (SAMN05444165_4167, A0A1N6KPP1)
  N(2)-formyl-N(1)-(5-phospho-beta-D-ribosyl)glycinamide + L-glutamine + ATP + H2O = 2-formamido-N(1)-(5-O-phospho-beta-D-ribosyl)acetamidine + L-glutamate + ADP + phosphate + H(+) [RHEA:17129]
Step 2 of 2: phosphoribosylformylglycinamidine cyclo-ligase (EC 6.3.3.1). Genes: purM (SAMN05444165_7438, A0A1N6LHV4)
  2-formamido-N(1)-(5-O-phospho-beta-D-ribosyl)acetamidine + ATP = 5-amino-1-(5-phospho-beta-D-ribosyl)imidazole + ADP + phosphate + H(+) [RHEA:23032]

Sub-pathway: 5-amino-1-(5-phospho-D-ribosyl)imidazole-4-carboxylate from 5-amino-1-(5-phospho-D-ribosyl)imidazole (N5-CAIR route)
Step 1 of 2: 5-(carboxyamino)imidazole ribonucleotide synthase (EC 6.3.4.18). Genes: purK (SAMN05444165_5760, A0A1N6L314)
  5-amino-1-(5-phospho-beta-D-ribosyl)imidazole + hydrogencarbonate + ATP = 5-carboxyamino-1-(5-phospho-D-ribosyl)imidazole + ADP + phosphate + 2 H(+) [RHEA:19317]
Step 2 of 2: 5-(carboxyamino)imidazole ribonucleotide mutase (EC 5.4.99.18). Genes: purE (SAMN05444165_5761, A0A1N6L306)
  5-carboxyamino-1-(5-phospho-D-ribosyl)imidazole + H(+) = 5-amino-1-(5-phospho-D-ribosyl)imidazole-4-carboxylate [RHEA:13193]

Sub-pathway: 5-amino-1-(5-phospho-D-ribosyl)imidazole-4-carboxamide from 5-amino-1-(5-phospho-D-ribosyl)imidazole-4-carboxylate
Step 1 of 2: phosphoribosylaminoimidazolesuccinocarboxamide synthase (EC 6.3.2.6). Genes: purC (SAMN05444165_5762, A0A1N6L3D1)
  5-amino-1-(5-phospho-D-ribosyl)imidazole-4-carboxylate + L-aspartate + ATP = (2S)-2-[5-amino-1-(5-phospho-beta-D-ribosyl)imidazole-4-carboxamido]succinate + ADP + phosphate + 2 H(+) [RHEA:22628]
Step 2 of 2: adenylosuccinate lyase (EC 4.3.2.2). Genes: SAMN05444165_7529 (A0A1N6LI97)
  N(6)-(1,2-dicarboxyethyl)-AMP = fumarate + AMP [RHEA:16853]
  (2S)-2-[5-amino-1-(5-phospho-beta-D-ribosyl)imidazole-4-carboxamido]succinate = 5-amino-1-(5-phospho-beta-D-ribosyl)imidazole-4-carboxamide + fumarate [RHEA:23920]

Sub-pathway: formate from 10-formyl-5,6,7,8-tetrahydrofolate
Step 1 of 1: formyltetrahydrofolate deformylase (EC 3.5.1.10). Genes: purU (SAMN05444165_1903, A0A1N6I815), purU (SAMN05444165_2173, A0A1N6IHI9), purU (SAMN05444165_5943, A0A1N6L4H6)
  (6R)-10-formyltetrahydrofolate + H2O = (6S)-5,6,7,8-tetrahydrofolate + formate + H(+) [RHEA:19833]

Not placed at a step:
Other members. Genes: SAMN05444165_5093 (A0A1N6KX01)
